Organism: Blautia hydrogenotrophica DSM 10507. Proteins placed by automatic annotation (unreviewed entries).

Sub-pathway: malonyl-CoA from acetyl-CoA
Step 1 of 1: biotin carboxylase (EC 6.3.4.14). Genes: RUMHYD_01862 (C0CLY7), RUMHYD_02715 (C0CPB4)
  N(6)-biotinyl-L-lysyl-[protein] + hydrogencarbonate + ATP = N(6)-carboxybiotinyl-L-lysyl-[protein] + ADP + phosphate + H(+) [RHEA:13501]
Step 1 of 1: acetyl-CoA carboxytransferase (EC 2.1.3.15). Genes: accD (RUMHYD_01863, C0CLY8)
  N(6)-carboxybiotinyl-L-lysyl-[protein] + acetyl-CoA = N(6)-biotinyl-L-lysyl-[protein] + malonyl-CoA [RHEA:54728]

Pathway: malonyl-CoA biosynthesis (lipid metabolism) in Blautia hydrogenotrophica DSM 10507.
